Solute transport > carrier-mediated transport > TOC superfamily > sugar efflux transporter (SWEET)
Tripterygium wilfordii, MapMan bin assignment (PLAZA 5.0)

Identifier: 24.2.6.1
Parent bin: Solute transport > carrier-mediated transport > TOC superfamily

Genes assigned to this bin (20):
- TWI15G0767
- TWI81G0727
- TWI81G0362
- TWI23G0542
- TWI12G0409
- TWI53G0097
- TWI56G0086
- TWI18G1212
- TWI34G1199
- TWI81G0288
- TWI38G1282
- TWI73G1068
- TWI39G0417
- TWI60G0076
- TWI73G0277
- TWI32G1007
- TWI14G0842
- TWI36G0651
- TWI60G0376
- TWI39G1243
